Starch and sucrose metabolism in Pusillibacter faecalis
Subsystem of 2714358.3 (emmamglass/ProbioticsAndWomensHealth), a genome-scale metabolic model of Pusillibacter faecalis. It holds 5 reactions and 10 genes.
The model file names no subsystems; reactions are grouped by the subsystem or pathway that their identifiers have in BiGG, VMH, KEGG or MetaCyc, so a group may be only a fragment of its pathway.
Gene identifiers with a prefix, such as ols:Olsu_1483, appear to be sequence matches in KEGG and can belong to other species.

reaction | equation | compartment | EC | gene rule | PMID
rxn31426_c: 1,4-alpha-D-Glucan:orthophosphate alpha-D-glucosyltransferase | Glucose-1-phosphate + Amylose ⇌ Starch + Phosphate | cytosol | 2.4.1.1 | ols:Olsu_1483 or obj:EIO64_06300 or paee:R70331_09720 or let:O77CONTIG1_04657 | -
rxn19776_c: Adenosine Diphosphate Glucose Pyrophosphorylase | ATP + Glucose-1-phosphate → ADPglucose + PPi | cytosol | 2.7.7.27 | obj:EIO64_06315 or ova:OBV_36020 | -
rxn06403_c: D-Glucoside glucohydrolase | D-Glucoside + H2O ⇌ ROH + D-Glucose | cytosol | 3.2.1.21 | now:GBF35_11770 or noa:BKM31_32915 | -
rxn33580_c: Cellobiose Glucohydrolase | CELB + H2O ⇌ 2 beta-D-Glucose | cytosol | 3.2.1.21 | now:GBF35_11770 or noa:BKM31_32915 | -
rxn01967_c: beta-D-Glucose 1-phosphate 1,6-phosphomutase | beta-D-Glucose 1-phosphate ⇌ beta-D-Glucose 6-phosphate | cytosol | 5.4.2.6 | dfe:Dfer_2943 or aarg:Aargi30884_05980 | -

Genes: ols:Olsu_1483, obj:EIO64_06300, paee:R70331_09720, let:O77CONTIG1_04657, obj:EIO64_06315, ova:OBV_36020, now:GBF35_11770, noa:BKM31_32915, dfe:Dfer_2943, aarg:Aargi30884_05980